NAD(+) biosynthesis in Mycobacterium palustre

Class: Cofactor biosynthesis. Proteins placed by automatic annotation (unreviewed entries).

Sub-pathway: iminoaspartate from L-aspartate (oxidase route)
Step 1 of 1: L-aspartate oxidase (EC 1.4.3.16). Genes: AWC19_21385 (A0A1X1Z0S5)
  L-aspartate + O2 = iminosuccinate + H2O2 [RHEA:25876]

Sub-pathway: nicotinate D-ribonucleotide from nicotinate
Step 1 of 1: nicotinate phosphoribosyltransferase (EC 6.3.4.21). Genes: AWC19_27370 (A0A1X1ZVN8)
  5-phospho-alpha-D-ribose 1-diphosphate + nicotinate + ATP + H2O = nicotinate beta-D-ribonucleotide + ADP + phosphate + diphosphate [RHEA:36163]

Sub-pathway: quinolinate from iminoaspartate
Step 1 of 1: quinolinate synthase (EC 2.5.1.72). Genes: nadA (AWC19_21380, A0A1X1Z0V8)
  iminosuccinate + dihydroxyacetone phosphate = quinolinate + phosphate + 2 H2O + H(+) [RHEA:25888]

Sub-pathway: nicotinate D-ribonucleotide from quinolinate
Step 1 of 1: nicotinate-nucleotide diphosphorylase (carboxylating) (EC 2.4.2.19). Genes: AWC19_21390 (A0A1X1Z0S8), AWC19_27290 (A0A1X1ZVS9)
  nicotinate beta-D-ribonucleotide + CO2 + diphosphate = quinolinate + 5-phospho-alpha-D-ribose 1-diphosphate + 2 H(+) [RHEA:12733]

Sub-pathway: deamido-NAD(+) from nicotinate D-ribonucleotide
Step 1 of 1: nicotinate-nucleotide adenylyltransferase (EC 2.7.7.18). Genes: nadD (AWC19_07020, A0A1X1ZQ84)
  nicotinate beta-D-ribonucleotide + ATP + H(+) = deamido-NAD(+) + diphosphate [RHEA:22860]

Sub-pathway: NAD(+) from deamido-NAD(+) (L-Gln route)
Step 1 of 1: NAD(+) synthase (glutamine-hydrolyzing) (EC 6.3.5.1). Genes: nadE (AWC19_06895, A0A1X1ZQW8)
  deamido-NAD(+) + L-glutamine + ATP + H2O = L-glutamate + AMP + diphosphate + NAD(+) + H(+) [RHEA:24384]
